Chloroalkane and chloroalkene degradation - Shewanella pealeana
KEGG pathway spl00625
Organism: Shewanella pealeana (Prokaryotes > Bacteria > other Gammaproteobacteria > Shewanella)
Projected from a reference pathway through KEGG orthologs, so not all of it need apply to this organism.
Class: Metabolism > Xenobiotics biodegradation and metabolism

Reactions:
trans-3-Chloro-2-propene-1-ol => trans-3-Chloroallyl aldehyde. trans-3-Chloro-2-propene-1-ol + NAD+ <=> trans-3-Chloroallyl aldehyde + NADH + H+ (R05233, EC 1.1.1.1). Catalysed by S-(hydroxymethyl)glutathione dehydrogenase / alcohol dehydrogenase: Spea_3021, Spea_0269; acetaldehyde dehydrogenase / alcohol dehydrogenase: Spea_2044; alcohol dehydrogenase: Spea_1152, Spea_4160.
cis-3-Chloro-2-propene-1-ol => cis-3-Chloroallyl aldehyde. cis-3-Chloro-2-propene-1-ol + NAD+ <=> cis-3-Chloroallyl aldehyde + NADH + H+ (R05234, EC 1.1.1.1). Catalysed by S-(hydroxymethyl)glutathione dehydrogenase / alcohol dehydrogenase: Spea_3021, Spea_0269; acetaldehyde dehydrogenase / alcohol dehydrogenase: Spea_2044; alcohol dehydrogenase: Spea_1152, Spea_4160.
